Organism: Sorghum bicolor
Source: PlantRegMap (part 1 of 3)
Method: promoter scan with the factor's binding motif, no further support

Genes with the motif in their promoter (4025):
Sobic.001G000100, Sobic.001G001132, Sobic.001G002900, Sobic.001G004200, Sobic.001G007500, Sobic.001G008900, Sobic.001G010000, Sobic.001G010400, Sobic.001G011100, Sobic.001G011400, Sobic.001G011800, Sobic.001G012800, Sobic.001G013500, Sobic.001G013600, Sobic.001G014200, Sobic.001G015000, Sobic.001G015700, Sobic.001G015800, Sobic.001G016100, Sobic.001G016200, Sobic.001G016201, Sobic.001G016300, Sobic.001G016350, Sobic.001G017600, Sobic.001G017700,
Sobic.001G018350, Sobic.001G018600, Sobic.001G019000, Sobic.001G019200, Sobic.001G021000, Sobic.001G022300, Sobic.001G024200, Sobic.001G025800, Sobic.001G027000, Sobic.001G027100, Sobic.001G028000, Sobic.001G028900, Sobic.001G030800, Sobic.001G032400, Sobic.001G032550, Sobic.001G033900, Sobic.001G034000, Sobic.001G035900, Sobic.001G036050, Sobic.001G037400, Sobic.001G037700, Sobic.001G039800, Sobic.001G041800, Sobic.001G042000, Sobic.001G043500,
Sobic.001G044400, Sobic.001G047100, Sobic.001G048400, Sobic.001G048600, Sobic.001G049900, Sobic.001G050300, Sobic.001G050700, Sobic.001G052100, Sobic.001G053700, Sobic.001G057500, Sobic.001G058200, Sobic.001G060200, Sobic.001G060732, Sobic.001G061900, Sobic.001G063100, Sobic.001G063300, Sobic.001G065200, Sobic.001G067000, Sobic.001G067400, Sobic.001G067500, Sobic.001G072300, Sobic.001G074900, Sobic.001G077600, Sobic.001G079300, Sobic.001G080100,
Sobic.001G080950, Sobic.001G081000, Sobic.001G083200, Sobic.001G083500, Sobic.001G087201, Sobic.001G087600, Sobic.001G088500, Sobic.001G090300, Sobic.001G090400, Sobic.001G090700, Sobic.001G091200, Sobic.001G091400, Sobic.001G091701, Sobic.001G092500, Sobic.001G094700, Sobic.001G095100, Sobic.001G096200, Sobic.001G097300, Sobic.001G098400, Sobic.001G100200, Sobic.001G100501, Sobic.001G100900, Sobic.001G102100, Sobic.001G102800, Sobic.001G102901,
Sobic.001G103500, Sobic.001G103600, Sobic.001G105300, Sobic.001G105700, Sobic.001G106300, Sobic.001G107150, Sobic.001G108500, Sobic.001G108800, Sobic.001G110500, Sobic.001G111600, Sobic.001G111900, Sobic.001G113200, Sobic.001G114700, Sobic.001G115400, Sobic.001G115500, Sobic.001G116200, Sobic.001G117000, Sobic.001G118400, Sobic.001G120100, Sobic.001G122500, Sobic.001G123500, Sobic.001G123800, Sobic.001G123900, Sobic.001G124600, Sobic.001G124800,
Sobic.001G125500, Sobic.001G128100, Sobic.001G128800, Sobic.001G129200, Sobic.001G130000, Sobic.001G134000, Sobic.001G134700, Sobic.001G134800, Sobic.001G134900, Sobic.001G135200, Sobic.001G135900, Sobic.001G135950, Sobic.001G136150, Sobic.001G137400, Sobic.001G138200, Sobic.001G138300, Sobic.001G138400, Sobic.001G139001, Sobic.001G139500, Sobic.001G140000, Sobic.001G140101, Sobic.001G140950, Sobic.001G141700, Sobic.001G142400, Sobic.001G142600,
Sobic.001G142900, Sobic.001G143600, Sobic.001G145100, Sobic.001G146301, Sobic.001G146700, Sobic.001G147400, Sobic.001G148450, Sobic.001G149201, Sobic.001G149600, Sobic.001G149800, Sobic.001G150066, Sobic.001G153900, Sobic.001G154000, Sobic.001G154300, Sobic.001G155700, Sobic.001G156300, Sobic.001G158100, Sobic.001G158200, Sobic.001G158600, Sobic.001G158700, Sobic.001G158900, Sobic.001G162900, Sobic.001G167200, Sobic.001G167800, Sobic.001G168000,
Sobic.001G168100, Sobic.001G168700, Sobic.001G170700, Sobic.001G171500, Sobic.001G171600, Sobic.001G172200, Sobic.001G172900, Sobic.001G173600, Sobic.001G175600, Sobic.001G176000, Sobic.001G176200, Sobic.001G176501, Sobic.001G177400, Sobic.001G177700, Sobic.001G178100, Sobic.001G178200, Sobic.001G178600, Sobic.001G179620, Sobic.001G181800, Sobic.001G181900, Sobic.001G182000, Sobic.001G183666, Sobic.001G184000, Sobic.001G185000, Sobic.001G185900,
Sobic.001G186300, Sobic.001G186401, Sobic.001G186500, Sobic.001G186850, Sobic.001G186925, Sobic.001G187000, Sobic.001G188000, Sobic.001G188500, Sobic.001G188800, Sobic.001G191000, Sobic.001G191100, Sobic.001G191400, Sobic.001G191700, Sobic.001G193700, Sobic.001G193800, Sobic.001G198100, Sobic.001G198400, Sobic.001G198500, Sobic.001G201200, Sobic.001G202900, Sobic.001G203600, Sobic.001G206300, Sobic.001G207000, Sobic.001G207200, Sobic.001G208800,
Sobic.001G208900, Sobic.001G209600, Sobic.001G211700, Sobic.001G211750, Sobic.001G212200, Sobic.001G213100, Sobic.001G213150, Sobic.001G213300, Sobic.001G215000, Sobic.001G215100, Sobic.001G215700, Sobic.001G216400, Sobic.001G217500, Sobic.001G217900, Sobic.001G218200, Sobic.001G218701, Sobic.001G221400, Sobic.001G221700, Sobic.001G222250, Sobic.001G223300, Sobic.001G224000, Sobic.001G224800, Sobic.001G225000, Sobic.001G225200, Sobic.001G226900,
Sobic.001G227000, Sobic.001G228000, Sobic.001G231400, Sobic.001G233300, Sobic.001G236050, Sobic.001G237800, Sobic.001G237900, Sobic.001G238600, Sobic.001G240600, Sobic.001G240850, Sobic.001G242350, Sobic.001G243666, Sobic.001G243800, Sobic.001G243901, Sobic.001G245200, Sobic.001G246001, Sobic.001G246101, Sobic.001G246800, Sobic.001G246900, Sobic.001G247300, Sobic.001G250600, Sobic.001G252200, Sobic.001G253750, Sobic.001G254200, Sobic.001G255866,
Sobic.001G256400, Sobic.001G257650, Sobic.001G259000, Sobic.001G260701, Sobic.001G261440, Sobic.001G261456, Sobic.001G261480, Sobic.001G261521, Sobic.001G261597, Sobic.001G261900, Sobic.001G262000, Sobic.001G262500, Sobic.001G262900, Sobic.001G264901, Sobic.001G265200, Sobic.001G267701, Sobic.001G269100, Sobic.001G269650, Sobic.001G271500, Sobic.001G272100, Sobic.001G272300, Sobic.001G272600, Sobic.001G276900, Sobic.001G277400, Sobic.001G279000,
Sobic.001G279300, Sobic.001G281100, Sobic.001G281300, Sobic.001G281500, Sobic.001G281600, Sobic.001G282900, Sobic.001G283600, Sobic.001G284400, Sobic.001G284500, Sobic.001G284700, Sobic.001G284900, Sobic.001G286050, Sobic.001G286900, Sobic.001G290300, Sobic.001G291200, Sobic.001G291800, Sobic.001G293500, Sobic.001G294300, Sobic.001G294500, Sobic.001G295800, Sobic.001G296800, Sobic.001G297300, Sobic.001G297600, Sobic.001G297966, Sobic.001G299800,
Sobic.001G300800, Sobic.001G303900, Sobic.001G304900, Sobic.001G305400, Sobic.001G305600, Sobic.001G306700, Sobic.001G307900, Sobic.001G309400, Sobic.001G309500, Sobic.001G311900, Sobic.001G312500, Sobic.001G313301, Sobic.001G314300, Sobic.001G314350, Sobic.001G315100, Sobic.001G316100, Sobic.001G316300, Sobic.001G316700, Sobic.001G317500, Sobic.001G318432, Sobic.001G319350, Sobic.001G319700, Sobic.001G320700, Sobic.001G321500, Sobic.001G322500,
Sobic.001G323900, Sobic.001G324000, Sobic.001G324250, Sobic.001G324500, Sobic.001G325600, Sobic.001G325700, Sobic.001G325850, Sobic.001G326000, Sobic.001G326100, Sobic.001G326800, Sobic.001G330000, Sobic.001G330300, Sobic.001G330700, Sobic.001G331500, Sobic.001G333800, Sobic.001G334001, Sobic.001G335201, Sobic.001G335400, Sobic.001G337100, Sobic.001G337200, Sobic.001G337701, Sobic.001G339200, Sobic.001G339801, Sobic.001G340300, Sobic.001G341600,
Sobic.001G342200, Sobic.001G342700, Sobic.001G342900, Sobic.001G343100, Sobic.001G344700, Sobic.001G345300, Sobic.001G346200, Sobic.001G350100, Sobic.001G351900, Sobic.001G353400, Sobic.001G353900, Sobic.001G356300, Sobic.001G356800, Sobic.001G357800, Sobic.001G362300, Sobic.001G363000, Sobic.001G366000, Sobic.001G366500, Sobic.001G366900, Sobic.001G369300, Sobic.001G371400, Sobic.001G371800, Sobic.001G372100, Sobic.001G372200, Sobic.001G372600,
Sobic.001G373500, Sobic.001G376200, Sobic.001G376501, Sobic.001G377100, Sobic.001G377400, Sobic.001G377700, Sobic.001G380700, Sobic.001G381500, Sobic.001G384900, Sobic.001G386300, Sobic.001G388700, Sobic.001G388900, Sobic.001G389700, Sobic.001G390900, Sobic.001G393000, Sobic.001G393900, Sobic.001G394700, Sobic.001G395800, Sobic.001G396050, Sobic.001G398300, Sobic.001G398800, Sobic.001G399800, Sobic.001G400500, Sobic.001G401500, Sobic.001G403800,
Sobic.001G403900, Sobic.001G407000, Sobic.001G407100, Sobic.001G407700, Sobic.001G408200, Sobic.001G409800, Sobic.001G409850, Sobic.001G410900, Sobic.001G412001, Sobic.001G413800, Sobic.001G413900, Sobic.001G415100, Sobic.001G415700, Sobic.001G417200, Sobic.001G417500, Sobic.001G417600, Sobic.001G419900, Sobic.001G420400, Sobic.001G420700, Sobic.001G420900, Sobic.001G422200, Sobic.001G422432, Sobic.001G422500, Sobic.001G430900, Sobic.001G432300,
Sobic.001G432800, Sobic.001G434200, Sobic.001G436450, Sobic.001G437400, Sobic.001G437801, Sobic.001G438100, Sobic.001G438300, Sobic.001G438800, Sobic.001G439300, Sobic.001G441300, Sobic.001G441800, Sobic.001G442700, Sobic.001G443500, Sobic.001G444600, Sobic.001G444800, Sobic.001G447300, Sobic.001G449400, Sobic.001G451000, Sobic.001G453000, Sobic.001G453400, Sobic.001G454401, Sobic.001G455500, Sobic.001G456200, Sobic.001G457100, Sobic.001G457700,
Sobic.001G457800, Sobic.001G460500, Sobic.001G464200, Sobic.001G467300, Sobic.001G468400, Sobic.001G470900, Sobic.001G471400, Sobic.001G472200, Sobic.001G472301, Sobic.001G472400, Sobic.001G472800, Sobic.001G475701, Sobic.001G476700, Sobic.001G476800, Sobic.001G478200, Sobic.001G478300, Sobic.001G480700, Sobic.001G480900, Sobic.001G482500, Sobic.001G483200, Sobic.001G484200, Sobic.001G485300, Sobic.001G485500, Sobic.001G487400, Sobic.001G487500,
Sobic.001G487600, Sobic.001G487900, Sobic.001G488000, Sobic.001G489075, Sobic.001G491500, Sobic.001G492600, Sobic.001G493300, Sobic.001G493400, Sobic.001G494600, Sobic.001G494800, Sobic.001G495000, Sobic.001G495148, Sobic.001G498800, Sobic.001G498900, Sobic.001G499800, Sobic.001G500100, Sobic.001G502450, Sobic.001G503200, Sobic.001G504600, Sobic.001G505300, Sobic.001G508000, Sobic.001G508100, Sobic.001G509600, Sobic.001G512100, Sobic.001G513300,
Sobic.001G514800, Sobic.001G515100, Sobic.001G515900, Sobic.001G518500, Sobic.001G518900, Sobic.001G519600, Sobic.001G519900, Sobic.001G522300, Sobic.001G522400, Sobic.001G522500, Sobic.001G522600, Sobic.001G523000, Sobic.001G523300, Sobic.001G523500, Sobic.001G523700, Sobic.001G525101, Sobic.001G525600, Sobic.001G526000, Sobic.001G528200, Sobic.001G529000, Sobic.001G530000, Sobic.001G530700, Sobic.001G530800, Sobic.001G530900, Sobic.001G531500,
Sobic.001G534132, Sobic.001G534900, Sobic.001G536600, Sobic.001G536700, Sobic.001G537100, Sobic.001G537800, Sobic.001G538425, Sobic.001G540900, Sobic.001G541000, Sobic.001G541100, Sobic.001G541232, Sobic.001G542300, Sobic.001G543400, Sobic.001G544400, Sobic.002G002100, Sobic.002G002200, Sobic.002G004800, Sobic.002G005000, Sobic.002G007000, Sobic.002G008701, Sobic.002G009100, Sobic.002G009401, Sobic.002G009500, Sobic.002G009800, Sobic.002G010150,
Sobic.002G010600, Sobic.002G010900, Sobic.002G011000, Sobic.002G011100, Sobic.002G011800, Sobic.002G013300, Sobic.002G013700, Sobic.002G014032, Sobic.002G014100, Sobic.002G014200, Sobic.002G014300, Sobic.002G014400, Sobic.002G014900, Sobic.002G015000, Sobic.002G015700, Sobic.002G016400, Sobic.002G016600, Sobic.002G016700, Sobic.002G016800, Sobic.002G016900, Sobic.002G017100, Sobic.002G017900, Sobic.002G018600, Sobic.002G018700, Sobic.002G019300,
Sobic.002G019400, Sobic.002G019500, Sobic.002G020200, Sobic.002G020700, Sobic.002G021500, Sobic.002G021600, Sobic.002G021700, Sobic.002G022000, Sobic.002G022100, Sobic.002G024300, Sobic.002G027800, Sobic.002G028100, Sobic.002G029000, Sobic.002G029700, Sobic.002G029900, Sobic.002G030100, Sobic.002G031800, Sobic.002G032800, Sobic.002G033100, Sobic.002G033600, Sobic.002G033900, Sobic.002G034100, Sobic.002G034200, Sobic.002G034700, Sobic.002G034900,
Sobic.002G035500, Sobic.002G035700, Sobic.002G035800, Sobic.002G035900, Sobic.002G036900, Sobic.002G037000, Sobic.002G037200, Sobic.002G037400, Sobic.002G037800, Sobic.002G038300, Sobic.002G038600, Sobic.002G038733, Sobic.002G040550, Sobic.002G042100, Sobic.002G042900, Sobic.002G043500, Sobic.002G045000, Sobic.002G045100, Sobic.002G045900, Sobic.002G046300, Sobic.002G046500, Sobic.002G046600, Sobic.002G047000, Sobic.002G047900, Sobic.002G048001,
Sobic.002G049000, Sobic.002G049700, Sobic.002G050000, Sobic.002G050200, Sobic.002G051300, Sobic.002G052400, Sobic.002G053200, Sobic.002G053350, Sobic.002G054901, Sobic.002G055100, Sobic.002G055300, Sobic.002G055600, Sobic.002G055700, Sobic.002G056300, Sobic.002G056800, Sobic.002G056900, Sobic.002G058300, Sobic.002G059000, Sobic.002G059100, Sobic.002G059300, Sobic.002G059700, Sobic.002G059866, Sobic.002G060700, Sobic.002G060750, Sobic.002G061800,
Sobic.002G062600, Sobic.002G063000, Sobic.002G063900, Sobic.002G064400, Sobic.002G064700, Sobic.002G064750, Sobic.002G064800, Sobic.002G065600, Sobic.002G066300, Sobic.002G066800, Sobic.002G068600, Sobic.002G068800, Sobic.002G068900, Sobic.002G069166, Sobic.002G069800, Sobic.002G071100, Sobic.002G071400, Sobic.002G072100, Sobic.002G073100, Sobic.002G073900, Sobic.002G074600, Sobic.002G074900, Sobic.002G075000, Sobic.002G075400, Sobic.002G075600,
Sobic.002G076400, Sobic.002G076866, Sobic.002G077400, Sobic.002G077500, Sobic.002G077600, Sobic.002G077900, Sobic.002G078900, Sobic.002G080100, Sobic.002G080200, Sobic.002G081050, Sobic.002G082350, Sobic.002G084500, Sobic.002G084600, Sobic.002G085800, Sobic.002G088300, Sobic.002G088500, Sobic.002G089300, Sobic.002G090200, Sobic.002G090400, Sobic.002G091400, Sobic.002G091600, Sobic.002G091800, Sobic.002G092050, Sobic.002G092300, Sobic.002G092400,
Sobic.002G092901, Sobic.002G095300, Sobic.002G095700, Sobic.002G095900, Sobic.002G096501, Sobic.002G096600, Sobic.002G096800, Sobic.002G097200, Sobic.002G100600, Sobic.002G100766, Sobic.002G101200, Sobic.002G101500, Sobic.002G101600, Sobic.002G101700, Sobic.002G102600, Sobic.002G102900, Sobic.002G104700, Sobic.002G105101, Sobic.002G105350, Sobic.002G105700, Sobic.002G106000, Sobic.002G106100, Sobic.002G107200, Sobic.002G107532, Sobic.002G107600,
Sobic.002G108100, Sobic.002G108900, Sobic.002G110300, Sobic.002G110400, Sobic.002G111000, Sobic.002G112600, Sobic.002G113300, Sobic.002G113500, Sobic.002G114000, Sobic.002G114100, Sobic.002G114150, Sobic.002G114400, Sobic.002G114501, Sobic.002G114800, Sobic.002G114900, Sobic.002G115000, Sobic.002G115025, Sobic.002G115075, Sobic.002G115400, Sobic.002G115500, Sobic.002G117000, Sobic.002G117700, Sobic.002G118600, Sobic.002G119200, Sobic.002G119900,
Sobic.002G120900, Sobic.002G121450, Sobic.002G122800, Sobic.002G123100, Sobic.002G123750, Sobic.002G124600, Sobic.002G125400, Sobic.002G126200, Sobic.002G126500, Sobic.002G128400, Sobic.002G128700, Sobic.002G129100, Sobic.002G129800, Sobic.002G129900, Sobic.002G130350, Sobic.002G131300, Sobic.002G131400, Sobic.002G132600, Sobic.002G133300, Sobic.002G133900, Sobic.002G134400, Sobic.002G136300, Sobic.002G136400, Sobic.002G139750, Sobic.002G140100,
Sobic.002G140600, Sobic.002G141000, Sobic.002G142700, Sobic.002G143700, Sobic.002G144025, Sobic.002G144150, Sobic.002G144275, Sobic.002G144400, Sobic.002G144600, Sobic.002G145101, Sobic.002G147200, Sobic.002G148166, Sobic.002G151400, Sobic.002G151800, Sobic.002G152100, Sobic.002G153400, Sobic.002G155200, Sobic.002G156400, Sobic.002G160901, Sobic.002G162601, Sobic.002G163700, Sobic.002G164833, Sobic.002G164866, Sobic.002G165300, Sobic.002G165900,
Sobic.002G166600, Sobic.002G166900, Sobic.002G167400, Sobic.002G168000, Sobic.002G170740, Sobic.002G171101, Sobic.002G171300, Sobic.002G171400, Sobic.002G172800, Sobic.002G173100, Sobic.002G174500, Sobic.002G174801, Sobic.002G174900, Sobic.002G175300, Sobic.002G176000, Sobic.002G176100, Sobic.002G176400, Sobic.002G176700, Sobic.002G176900, Sobic.002G177300, Sobic.002G178601, Sobic.002G179100, Sobic.002G179400, Sobic.002G179700, Sobic.002G181132,
Sobic.002G181400, Sobic.002G181600, Sobic.002G182601, Sobic.002G184450, Sobic.002G184700, Sobic.002G185900, Sobic.002G186100, Sobic.002G187600, Sobic.002G187900, Sobic.002G188200, Sobic.002G188700, Sobic.002G191200, Sobic.002G191300, Sobic.002G191500, Sobic.002G192101, Sobic.002G192200, Sobic.002G193500, Sobic.002G194201, Sobic.002G195800, Sobic.002G196350, Sobic.002G196600, Sobic.002G197000, Sobic.002G197800, Sobic.002G198200, Sobic.002G198900,
Sobic.002G200600, Sobic.002G200700, Sobic.002G200900, Sobic.002G202000, Sobic.002G202100, Sobic.002G202400, Sobic.002G202500, Sobic.002G203600, Sobic.002G203900, Sobic.002G204000, Sobic.002G204100, Sobic.002G204800, Sobic.002G205900, Sobic.002G206400, Sobic.002G206900, Sobic.002G207300, Sobic.002G207500, Sobic.002G207601, Sobic.002G208400, Sobic.002G208850, Sobic.002G209300, Sobic.002G210401, Sobic.002G212700, Sobic.002G213050, Sobic.002G213100,
Sobic.002G214000, Sobic.002G215100, Sobic.002G215800, Sobic.002G216250, Sobic.002G217133, Sobic.002G217700, Sobic.002G219333, Sobic.002G220100, Sobic.002G220500, Sobic.002G221200, Sobic.002G221800, Sobic.002G222000, Sobic.002G223100, Sobic.002G224300, Sobic.002G224800, Sobic.002G227500, Sobic.002G228500, Sobic.002G228600, Sobic.002G229700, Sobic.002G229900, Sobic.002G230301, Sobic.002G231800, Sobic.002G231900, Sobic.002G232800, Sobic.002G233000,
Sobic.002G233700, Sobic.002G234600, Sobic.002G235200, Sobic.002G235600, Sobic.002G238400, Sobic.002G239300, Sobic.002G239900, Sobic.002G240000, Sobic.002G240900, Sobic.002G241250, Sobic.002G241900, Sobic.002G242100, Sobic.002G243650, Sobic.002G244500, Sobic.002G244700, Sobic.002G246700, Sobic.002G246800, Sobic.002G246900, Sobic.002G247000, Sobic.002G248001, Sobic.002G248100, Sobic.002G249800, Sobic.002G249900, Sobic.002G250200, Sobic.002G251200,
Sobic.002G253100, Sobic.002G253300, Sobic.002G253400, Sobic.002G254500, Sobic.002G255901, Sobic.002G256700, Sobic.002G256800, Sobic.002G256900, Sobic.002G257150, Sobic.002G257600, Sobic.002G258500, Sobic.002G259400, Sobic.002G260300, Sobic.002G260400, Sobic.002G261400, Sobic.002G261600, Sobic.002G262200, Sobic.002G262250, Sobic.002G262300, Sobic.002G262700, Sobic.002G263800, Sobic.002G264700, Sobic.002G265100, Sobic.002G265166, Sobic.002G266400,
Sobic.002G267300, Sobic.002G267500, Sobic.002G267700, Sobic.002G268300, Sobic.002G269500, Sobic.002G270000, Sobic.002G270200, Sobic.002G270400, Sobic.002G271700, Sobic.002G271800, Sobic.002G271900, Sobic.002G272000, Sobic.002G272700, Sobic.002G272800, Sobic.002G273300, Sobic.002G273400, Sobic.002G274000, Sobic.002G274100, Sobic.002G274600, Sobic.002G274900, Sobic.002G275200, Sobic.002G275500, Sobic.002G275600, Sobic.002G277700, Sobic.002G277800,
Sobic.002G278400, Sobic.002G278600, Sobic.002G279200, Sobic.002G279300, Sobic.002G279700, Sobic.002G279800, Sobic.002G280400, Sobic.002G280600, Sobic.002G280700, Sobic.002G281200, Sobic.002G281700, Sobic.002G281850, Sobic.002G281900, Sobic.002G283400, Sobic.002G283600, Sobic.002G284800, Sobic.002G285001, Sobic.002G285300, Sobic.002G286100, Sobic.002G286200, Sobic.002G286632, Sobic.002G290300, Sobic.002G291200, Sobic.002G291400, Sobic.002G292300,
Sobic.002G292900, Sobic.002G293400, Sobic.002G293600, Sobic.002G293700, Sobic.002G295100, Sobic.002G295400, Sobic.002G296900, Sobic.002G297600, Sobic.002G298100, Sobic.002G298201, Sobic.002G298300, Sobic.002G298500, Sobic.002G298700, Sobic.002G299000, Sobic.002G300850, Sobic.002G302200, Sobic.002G303800, Sobic.002G304801, Sobic.002G305600, Sobic.002G305900, Sobic.002G306201, Sobic.002G308800, Sobic.002G309100, Sobic.002G310000, Sobic.002G312000,
Sobic.002G312400, Sobic.002G314300, Sobic.002G314900, Sobic.002G315200, Sobic.002G316100, Sobic.002G316200, Sobic.002G317100, Sobic.002G317800, Sobic.002G318900, Sobic.002G319400, Sobic.002G319700, Sobic.002G322100, Sobic.002G322101, Sobic.002G323400, Sobic.002G323800, Sobic.002G324300, Sobic.002G324400, Sobic.002G324801, Sobic.002G324900, Sobic.002G325100, Sobic.002G325500, Sobic.002G325700, Sobic.002G325900, Sobic.002G326800, Sobic.002G328600,
Sobic.002G329700, Sobic.002G330900, Sobic.002G331400, Sobic.002G331900, Sobic.002G332750, Sobic.002G334600, Sobic.002G336800, Sobic.002G338400, Sobic.002G338450, Sobic.002G339000, Sobic.002G340350, Sobic.002G341800, Sobic.002G342500, Sobic.002G343200, Sobic.002G343300, Sobic.002G343400, Sobic.002G343901, Sobic.002G344400, Sobic.002G346200, Sobic.002G346250, Sobic.002G347000, Sobic.002G347600, Sobic.002G347700, Sobic.002G347800, Sobic.002G347850,
Sobic.002G349000, Sobic.002G349900, Sobic.002G350000, Sobic.002G351000, Sobic.002G351200, Sobic.002G352700, Sobic.002G352800, Sobic.002G355100, Sobic.002G355900, Sobic.002G356700, Sobic.002G357300, Sobic.002G357500, Sobic.002G357700, Sobic.002G358000, Sobic.002G358400, Sobic.002G358500, Sobic.002G359100, Sobic.002G359300, Sobic.002G359800, Sobic.002G361001, Sobic.002G361900, Sobic.002G362900, Sobic.002G363800, Sobic.002G364600, Sobic.002G365900,
Sobic.002G366700, Sobic.002G368200, Sobic.002G368400, Sobic.002G369400, Sobic.002G369701, Sobic.002G370000, Sobic.002G370100, Sobic.002G370300, Sobic.002G370500, Sobic.002G371200, Sobic.002G371300, Sobic.002G371400, Sobic.002G371500, Sobic.002G373400, Sobic.002G373950, Sobic.002G374700, Sobic.002G375000, Sobic.002G381900, Sobic.002G382900, Sobic.002G383500, Sobic.002G384700, Sobic.002G385000, Sobic.002G385100, Sobic.002G385200, Sobic.002G390200,
Sobic.002G390300, Sobic.002G390900, Sobic.002G391600, Sobic.002G391900, Sobic.002G392800, Sobic.002G393400, Sobic.002G394000, Sobic.002G394466, Sobic.002G394600, Sobic.002G396000, Sobic.002G398700, Sobic.002G399900, Sobic.002G400700, Sobic.002G401301, Sobic.002G401900, Sobic.002G404400, Sobic.002G404700, Sobic.002G405400, Sobic.002G405700, Sobic.002G406300, Sobic.002G406801, Sobic.002G407100, Sobic.002G407200, Sobic.002G408800, Sobic.002G408900,
Sobic.002G409200, Sobic.002G409250, Sobic.002G409500, Sobic.002G409900, Sobic.002G410600, Sobic.002G411300, Sobic.002G411500, Sobic.002G411800, Sobic.002G412001, Sobic.002G412100, Sobic.002G412700, Sobic.002G413200, Sobic.002G413400, Sobic.002G413600, Sobic.002G414600, Sobic.002G416000, Sobic.002G416150, Sobic.002G417101, Sobic.002G417401, Sobic.002G418000, Sobic.002G419500, Sobic.002G420000, Sobic.002G420100, Sobic.002G422100, Sobic.002G423000,
Sobic.002G423400, Sobic.002G424900, Sobic.002G425200, Sobic.002G425900, Sobic.002G426000, Sobic.002G426501, Sobic.002G426600, Sobic.002G427550, Sobic.002G428301, Sobic.002G428600, Sobic.002G428800, Sobic.002G429000, Sobic.002G429100, Sobic.002G429700, Sobic.002G429900, Sobic.002G430000, Sobic.002G430400, Sobic.002G431366, Sobic.002G431500, Sobic.002G431700, Sobic.003G000800, Sobic.003G001800, Sobic.003G001901, Sobic.003G003300, Sobic.003G003450,
Sobic.003G004300, Sobic.003G005400, Sobic.003G006800, Sobic.003G007000, Sobic.003G007100, Sobic.003G007300, Sobic.003G008000, Sobic.003G008500, Sobic.003G008600, Sobic.003G009300, Sobic.003G009600, Sobic.003G009800, Sobic.003G010300, Sobic.003G010500, Sobic.003G010700, Sobic.003G011800, Sobic.003G012200, Sobic.003G012500, Sobic.003G014400, Sobic.003G014700, Sobic.003G015800, Sobic.003G015900, Sobic.003G016500, Sobic.003G017300, Sobic.003G018150,
Sobic.003G020300, Sobic.003G020400, Sobic.003G023100, Sobic.003G023200, Sobic.003G024000, Sobic.003G025100, Sobic.003G025200, Sobic.003G025500, Sobic.003G025600, Sobic.003G027600, Sobic.003G028000, Sobic.003G028400, Sobic.003G029100, Sobic.003G029400, Sobic.003G029500, Sobic.003G030000, Sobic.003G033100, Sobic.003G033700, Sobic.003G034250, Sobic.003G034900, Sobic.003G035266, Sobic.003G037500, Sobic.003G038200, Sobic.003G038400, Sobic.003G038600,
Sobic.003G038800, Sobic.003G039000, Sobic.003G039500, Sobic.003G039800, Sobic.003G041500, Sobic.003G043000, Sobic.003G043700, Sobic.003G044200, Sobic.003G044300, Sobic.003G044600, Sobic.003G045200, Sobic.003G045501, Sobic.003G047400, Sobic.003G047700, Sobic.003G049200, Sobic.003G050100, Sobic.003G051200, Sobic.003G051400, Sobic.003G051700, Sobic.003G051800, Sobic.003G052700, Sobic.003G054000, Sobic.003G054500, Sobic.003G054600, Sobic.003G054800,
Sobic.003G056100, Sobic.003G056400, Sobic.003G057600, Sobic.003G061600, Sobic.003G062200, Sobic.003G062600, Sobic.003G062900, Sobic.003G063100, Sobic.003G063500, Sobic.003G063600, Sobic.003G063801, Sobic.003G064400, Sobic.003G064800, Sobic.003G066000, Sobic.003G066100, Sobic.003G066900, Sobic.003G067900, Sobic.003G068150, Sobic.003G068200, Sobic.003G068500, Sobic.003G068750, Sobic.003G069601, Sobic.003G070400, Sobic.003G070700, Sobic.003G073620,
Sobic.003G074000, Sobic.003G076001, Sobic.003G076700, Sobic.003G079466, Sobic.003G079750, Sobic.003G080100, Sobic.003G080800, Sobic.003G081300, Sobic.003G083000, Sobic.003G084501, Sobic.003G084900, Sobic.003G086900, Sobic.003G089400, Sobic.003G089600, Sobic.003G089650, Sobic.003G089700, Sobic.003G090300, Sobic.003G091200, Sobic.003G091500, Sobic.003G091550, Sobic.003G093100, Sobic.003G093800, Sobic.003G093900, Sobic.003G096300, Sobic.003G096600

Regulon: Sobic.009G184300 targets
